NADH dehydrogenase in Kerstersia gyiorum SWMUKG01

Genome GCF_004551665.1 (Betaproteobacteria); 14 of 15 orthologous groups present.

- NuoB, NADH:ubiquinone oxidoreductase 20 kD subunit (chain B) or related Fe-S oxidoreductase (COG0377; EC 7.1.1.2): EHF36_RS14155 (WP_068366901.1, 158 aa)
  a ubiquinone + NADH + 5 H(+)(in) = a ubiquinol + NAD(+) + 4 H(+)(out)
- NuoD, NADH:ubiquinone oxidoreductase 49 kD subunit (chain D) (COG0649; EC 7.1.1.2): EHF36_RS14145 (WP_127775083.1, 418 aa)
  a ubiquinone + NADH + 5 H(+)(in) = a ubiquinol + NAD(+) + 4 H(+)(out)
- NuoK, NADH:ubiquinone oxidoreductase subunit 11 or 4L (chain K) (COG0713; EC 7.1.1.2): EHF36_RS14110 (WP_068366885.1, 102 aa)
  a ubiquinone + NADH + 5 H(+)(in) = a ubiquinol + NAD(+) + 4 H(+)(out)
- NuoA, NADH:ubiquinone oxidoreductase subunit 3 (chain A) (COG0838; EC 7.1.1.2): EHF36_RS14160 (WP_134838805.1, 119 aa)
  a ubiquinone + NADH + 5 H(+)(in) = a ubiquinol + NAD(+) + 4 H(+)(out)
- NuoJ, NADH:ubiquinone oxidoreductase subunit 6 (chain J) (COG0839; EC 7.1.1.2): EHF36_RS14115 (WP_068366887.1, 214 aa)
  a ubiquinone + NADH + 5 H(+)(in) = a ubiquinol + NAD(+) + 4 H(+)(out)
- NuoC, NADH:ubiquinone oxidoreductase 27 kD subunit (chain C) (COG0852; EC 7.1.1.2): EHF36_RS14150 (WP_068366899.1, 204 aa)
  a ubiquinone + NADH + 5 H(+)(in) = a ubiquinol + NAD(+) + 4 H(+)(out)
- NuoH, NADH:ubiquinone oxidoreductase subunit 1 (chain H) (COG1005; EC 7.1.1.2): EHF36_RS14125 (WP_134838802.1, 357 aa)
  a ubiquinone + NADH + 5 H(+)(in) = a ubiquinol + NAD(+) + 4 H(+)(out)
- NuoN, NADH:ubiquinone oxidoreductase subunit 2 (chain N) (COG1007; EC 7.1.1.2): EHF36_RS14095 (WP_068366881.1, 495 aa)
  a ubiquinone + NADH + 5 H(+)(in) = a ubiquinol + NAD(+) + 4 H(+)(out)
- NuoM, NADH:ubiquinone oxidoreductase subunit 4 (chain M) (COG1008; EC 7.1.1.2): EHF36_RS14100 (WP_068366883.1, 499 aa)
  a ubiquinone + NADH + 5 H(+)(in) = a ubiquinol + NAD(+) + 4 H(+)(out)
- NuoL, Membrane H+-translocase/NADH:ubiquinone oxidoreductase subunit 5 (chain L)/Multisubunit Na+/H+ antiporter, MnhA subunit (COG1009; EC 7.1.1.2): EHF36_RS14105 (WP_134839044.1, 673 aa)
  a ubiquinone + NADH + 5 H(+)(in) = a ubiquinol + NAD(+) + 4 H(+)(out)
- NuoG, NADH dehydrogenase/NADH:ubiquinone oxidoreductase 75 kD subunit (chain G) (COG1034; EC 7.1.1.2): EHF36_RS14130 (WP_134838803.1, 777 aa)
  a ubiquinone + NADH + 5 H(+)(in) = a ubiquinol + NAD(+) + 4 H(+)(out)
- NuoI, Formate hydrogenlyase subunit 6/NADH:ubiquinone oxidoreductase 23 kD subunit (chain I) (COG1143; EC 7.1.1.2): EHF36_RS14120 (WP_068366889.1, 162 aa)
  a ubiquinone + NADH + 5 H(+)(in) = a ubiquinol + NAD(+) + 4 H(+)(out)
- NuoF, NADH:ubiquinone oxidoreductase, NADH-binding 51 kD subunit (chain F) (COG1894; EC 7.1.1.2): EHF36_RS14135 (WP_134839045.1, 454 aa)
  a ubiquinone + NADH + 5 H(+)(in) = a ubiquinol + NAD(+) + 4 H(+)(out)
- NuoE, NADH:ubiquinone oxidoreductase 24 kD subunit (chain E) (COG1905; EC 7.1.1.2): EHF36_RS14140 (WP_134838804.1, 169 aa)
  a ubiquinone + NADH + 5 H(+)(in) = a ubiquinol + NAD(+) + 4 H(+)(out)
Not found in this genome: NDUFA12 (COG3761)
